IMP biosynthesis via salvage pathway in Petrotoga mobilis SJ95

Class: Purine metabolism. Proteins placed by automatic annotation (unreviewed entries).

Sub-pathway: IMP from hypoxanthine
Step 1 of 1: hypoxanthine phosphoribosyltransferase (EC 2.4.2.8). Genes: Pmob_1370 (A9BHV9)
  IMP + diphosphate = hypoxanthine + 5-phospho-alpha-D-ribose 1-diphosphate [RHEA:17973]
  GMP + diphosphate = guanine + 5-phospho-alpha-D-ribose 1-diphosphate [RHEA:25424]
